Organism: Dioscorea dumetorum
Source: MapMan bin assignment (PLAZA 5.0)

Genes assigned to this bin (4):
DDU879G0086, DDU699G0011, DDU129G0001, DDU565G0175

MapMan bin: Coenzyme metabolism > iron-sulfur cluster assembly machinery > plastidial SUF system > transfer phase > scaffold protein (NFU1/2/3)
Identifier: 7.11.1.2.2
Parent bin: Coenzyme metabolism > iron-sulfur cluster assembly machinery > plastidial SUF system > transfer phase
